# ABC transporters - Paraneptunicella aestuarii
KEGG pathway paew02010
Organism: Paraneptunicella aestuarii (Prokaryotes > Bacteria > other Gammaproteobacteria > Paraneptunicella)
The steps and any description are KEGG's general ones. This genome's genes are matched to them by orthology.
Class: Environmental Information Processing > Membrane transport

## Interactions and regulation (reference wiring, genes placed by orthology)
  Orthophosphate is linked to the complex of pstB + pstA + KIH87_15005 [pstC] + KIH87_15105 [pstS] (relation type not given).
  Orthophosphoric monoester is linked to phnD (relation type not given).
  Sodium cation is linked to the complex of KIH87_14280 [natA] + KIH87_14275 [natB] (relation type not given).
  Fe3+ is linked to the complex of KIH87_07265 [afuC] + KIH87_07260 [afuB] + KIH87_07255 [afuA] (relation type not given).
  Molybdate is linked to the complex of modB + modA (relation type not given).
  Lipoprotein is linked to the complex of lolD + KIH87_07860 [lolC_E_F]/KIH87_07870 [lolC_E_F] (relation type not given).
  Lipopolysaccharide is linked to the complex of lptB + lptG + lptF (relation type not given).
  Heme is linked to the complex of ccmA + ccmB + KIH87_15795 [ccmC] (relation type not given).
  Maltose/Maltodextrin is linked to KIH87_08055 [malK] (relation type not given).
  Galactose oligosaccharide/Cyclomaltodextrin/Maltodextrin is linked to KIH87_08055 [malK] (relation type not given).
  L-Valine/L-Leucine/L-Isoleucine is linked to KIH87_15200 [livK] (relation type not given).
  Mannitol/D-Sorbitol is linked to KIH87_08055 [malK] (relation type not given).
  Dipeptide/Heme/5-Aminolevulinate is linked to KIH87_13915 [dppB] (relation type not given).
  alpha,alpha-Trehalose/Maltose is linked to KIH87_08055 [malK] (relation type not given).
  Phospholipid is linked to the complex of KIH87_17615 [mlaF] + mlaE + mlaC + mlaD + KIH87_17635 [mlaB] (relation type not given).
  Vitamin B12 is linked to KIH87_13700 [btuF] (relation type not given).
  Fe(III)hydroxamate is linked to the complex of KIH87_11605 [fhuD] + KIH87_11610 [fhuB] (relation type not given).

## Genes
  modA (KIH87_09530): molybdate ABC transporter substrate-binding protein [K02020]
  modB (KIH87_09535): molybdate ABC transporter permease subunit [K02018]
  KIH87_07255: Fe(3+) ABC transporter substrate-binding protein [K02012]
  KIH87_07260: iron ABC transporter permease [K02011]
  KIH87_07265: ABC transporter ATP-binding protein [K02010; EC 7.2.2.7]
  KIH87_08055: ABC transporter ATP-binding protein [K10111; EC 7.5.2.-]
  mlaC (KIH87_17630): phospholipid-binding protein MlaC [K07323]
  mlaD (KIH87_17625): outer membrane lipid asymmetry maintenance protein MlaD [K02067]
  mlaE (KIH87_17620): lipid asymmetry maintenance ABC transporter permease subunit MlaE [K02066]
  KIH87_17635: STAS domain-containing protein [K07122]
  KIH87_17615: ATP-binding cassette domain-containing protein [K02065]
  KIH87_15105: phosphate ABC transporter substrate-binding protein [K02040]
  KIH87_15005: ABC transporter permease subunit [K02037]
  pstA (KIH87_15000): phosphate ABC transporter permease PstA [K02038]
  pstB (KIH87_14995): phosphate ABC transporter ATP-binding protein [K02036; EC 7.3.2.1]
  phnD (KIH87_10215): phosphate/phosphite/phosphonate ABC transporter substrate-binding protein [K02044]
  KIH87_15200: ABC transporter substrate-binding protein [K01999]
  KIH87_13915: ABC transporter permease [K12369]
  sapA (KIH87_13910): peptide ABC transporter substrate-binding protein SapA [K19226]
  KIH87_13920: ABC transporter permease subunit [K19228]
  KIH87_13925: ATP-binding cassette domain-containing protein [K19229]
  KIH87_13930: ATP-binding cassette domain-containing protein [K19230]
  KIH87_11605: iron-siderophore ABC transporter substrate-binding protein [K23227]
  KIH87_11610: iron ABC transporter permease [K23228]
  KIH87_13700: cobalamin-binding protein [K06858]
  KIH87_14275: ABC transporter permease [K09696]
  KIH87_14280: ATP-binding cassette domain-containing protein [K09697; EC 7.2.2.4]
  KIH87_07860: lipoprotein-releasing ABC transporter permease subunit [K09808]
  KIH87_07870: lipoprotein-releasing ABC transporter permease subunit [K09808]
  lolD (KIH87_07865): lipoprotein-releasing ABC transporter ATP-binding protein LolD [K09810; EC 7.6.2.-]
  ccmD (KIH87_15790): heme exporter protein CcmD [K02196]
  KIH87_15795: heme ABC transporter permease [K02195]
  ccmB (KIH87_15800): heme exporter protein CcmB [K02194]
  ccmA (KIH87_15805): cytochrome c biogenesis heme-transporting ATPase CcmA [K02193; EC 7.6.2.5]
  lptF (KIH87_18350): LPS export ABC transporter permease LptF [K07091]
  lptG (KIH87_18345): LPS export ABC transporter permease LptG [K11720]
  lptB (KIH87_17590): LPS export ABC transporter ATP-binding protein [K06861; EC 7.5.2.5]
  ftsX (KIH87_17965): permease-like cell division protein FtsX [K09811]
  ftsE (KIH87_17960): cell division ATP-binding protein FtsE [K09812]
  msbA (KIH87_02575): lipid A export permease/ATP-binding protein MsbA [K11085; EC 7.5.2.6]
  KIH87_05060: ABC transporter ATP-binding protein [K11085; EC 7.5.2.6]
  msbA (KIH87_09365): lipid A export permease/ATP-binding protein MsbA [K11085; EC 7.5.2.6]
  KIH87_00155: peptidase domain-containing ABC transporter [K13409]
  KIH87_12090: ABC transporter ATP-binding protein/permease [K24821]
  KIH87_02835: ABC transporter ATP-binding protein [K18893]
  KIH87_06600: ATP-binding cassette domain-containing protein [K16012]
  KIH87_06605: ATP-binding cassette domain-containing protein [K16013]
  KIH87_03605: cyclic peptide export ABC transporter [K06160]
  KIH87_06380: cyclic peptide export ABC transporter [K06160]
  KIH87_10515: cyclic peptide export ABC transporter [K06160]
  KIH87_10730: cyclic peptide export ABC transporter [K06160]
